DTDP-L-rhamnose biosynthesis in Sulfuriferula multivorans

Class: Carbohydrate biosynthesis. Proteins placed by automatic annotation (unreviewed entries).

Member: dTDP-4-dehydrorhamnose 3,5-epimerase (EC 5.1.3.13). Genes: SFMTTN_2835 (A0A401JZE0)
  dTDP-4-dehydro-6-deoxy-alpha-D-glucose = dTDP-4-dehydro-beta-L-rhamnose [RHEA:16969]
Member: dTDP-4-dehydrorhamnose reductase (EC 1.1.1.133). Genes: SFMTTN_2836 (A0A401JZE5)
  dTDP-beta-L-rhamnose + NADP(+) = dTDP-4-dehydro-beta-L-rhamnose + NADPH + H(+) [RHEA:21796]
